Lipid metabolism > fatty acid biosynthesis > acetyl-CoA carboxylation > polymeric acetyl-CoA carboxylase complex
Chara braunii, MapMan bin assignment (PLAZA 5.0)

Identifier: 5.1.3.2
Parent bin: Lipid metabolism > fatty acid biosynthesis > acetyl-CoA carboxylation
Child terms with annotated genes: Lipid metabolism > fatty acid biosynthesis > acetyl-CoA carboxylation > polymeric acetyl-CoA carboxylase complex > carboxyltransferase subunit alpha (1); Lipid metabolism > fatty acid biosynthesis > acetyl-CoA carboxylation > polymeric acetyl-CoA carboxylase complex > BC-BCCP-BADC subcomplex (4)

Lipid metabolism > fatty acid biosynthesis > acetyl-CoA carboxylation > polymeric acetyl-CoA carboxylase complex > carboxyltransferase subunit alpha (1):
CBR_g30342

Lipid metabolism > fatty acid biosynthesis > acetyl-CoA carboxylation > polymeric acetyl-CoA carboxylase complex > BC-BCCP-BADC subcomplex (4):
CBR_g50847, CBR_g45314, CBR_g45312, CBR_g38682
